# Vesicle trafficking > endocytic trafficking > ESCRT-mediated sorting > ESCRT-I complex

Organism: Gossypium hirsutum
Source: MapMan bin assignment (PLAZA 5.0)

Vesicle trafficking > endocytic trafficking > ESCRT-mediated sorting > ESCRT-I complex > component VPS23 (4):
Gohir.A06G173500, Gohir.A10G191000, Gohir.D06G183500, Gohir.D10G198700

Vesicle trafficking > endocytic trafficking > ESCRT-mediated sorting > ESCRT-I complex > component VPS28 (8):
Gohir.A05G164900 Gohir.A06G209300 Gohir.A09G071000 Gohir.A10G020300 Gohir.D05G167900 Gohir.D06G211700 Gohir.D09G070800 Gohir.D10G021100

Vesicle trafficking > endocytic trafficking > ESCRT-mediated sorting > ESCRT-I complex > component VPS37 (4):
Gohir.A04G068400, Gohir.A11G323000, Gohir.D04G106900, Gohir.D11G342100

Vesicle trafficking > endocytic trafficking > ESCRT-mediated sorting > ESCRT-I complex > auxiliary VPS23-interacting component SH3P2 (4):
Gohir.D01G003400, Gohir.A03G198500, Gohir.A01G003585, Gohir.D02G219900

Identifier: 22.4.1.1
Parent bin: Vesicle trafficking > endocytic trafficking > ESCRT-mediated sorting
Child terms with annotated genes: Vesicle trafficking > endocytic trafficking > ESCRT-mediated sorting > ESCRT-I complex > component VPS23 (4); Vesicle trafficking > endocytic trafficking > ESCRT-mediated sorting > ESCRT-I complex > component VPS28 (8); Vesicle trafficking > endocytic trafficking > ESCRT-mediated sorting > ESCRT-I complex > component VPS37 (4); Vesicle trafficking > endocytic trafficking > ESCRT-mediated sorting > ESCRT-I complex > auxiliary VPS23-interacting component SH3P2 (4)
